DNA replication in Kribbella albertanoniae

Class: Genetic information processing. Proteins placed by automatic annotation (unreviewed entries).

Member: ribonucleoside-diphosphate reductase (EC 1.17.4.1). Genes: E1261_38475 (A0A4R4P747), E1261_38470 (A0A4R4P8X3)
  a 2'-deoxyribonucleoside 5'-diphosphate + [thioredoxin]-disulfide + H2O = a ribonucleoside 5'-diphosphate + [thioredoxin]-dithiol [RHEA:23252]
